One subsystem of AGORA2 Actinomyces graevenitzii C83, a genome-scale metabolic model of Actinomyces graevenitzii C83, version 2.01: 18 reactions and 6 genes.

1. Hydrolysis of L-alanyl-L-aspartate, EC 3.4.11.23
   L-alanyl-L-aspartate + Water ⇌ L-alanine + L-aspartate  (cytosol)
   Genes: (g.26676.CDS.812 or g.26676.CDS.1200) or g.26676.CDS.947 or (g.26676.CDS.535 or g.26676.CDS.779 or g.26676.CDS.274)
   MetaNetX MNXR63966

2. Hydrolysis of L-alanyl-L-glutamine, EC 3.4.11.23
   L-alanyl-L-glutamine + Water ⇌ L-alanine + L-glutamine  (cytosol)
   Genes: (g.26676.CDS.812 or g.26676.CDS.1200) or g.26676.CDS.947 or (g.26676.CDS.274 or g.26676.CDS.779 or g.26676.CDS.535)
   MetaNetX MNXR63967

3. Hydrolysis of L-alanyl-L-glutamate, EC 3.4.11.23
   L-alanyl-L-glutamate + Water ⇌ L-alanine + L-glutamate  (cytosol)
   Genes: (g.26676.CDS.812 or g.26676.CDS.1200) or g.26676.CDS.947 or (g.26676.CDS.274 or g.26676.CDS.779 or g.26676.CDS.535)
   MetaNetX MNXR46338

4. Hydrolysis of L-alanylglycine, EC 3.4.11.23
   L-alanylglycine + Water ⇌ L-alanine + Glycine  (cytosol)
   Genes: (g.26676.CDS.812 or g.26676.CDS.1200) or g.26676.CDS.947 or (g.26676.CDS.535 or g.26676.CDS.779 or g.26676.CDS.274)
   MetaNetX MNXR63968

5. Hydrolysis of L-alanyl-L-histidine, EC 3.4.11.23
   L-alanyl-L-histidine + Water ⇌ L-alanine + L-histidine  (cytosol)
   Genes: (g.26676.CDS.1200 or g.26676.CDS.812) or g.26676.CDS.947 or (g.26676.CDS.779 or g.26676.CDS.274 or g.26676.CDS.535)
   MetaNetX MNXR63969

6. Hydrolysis of L-alanyl-L-leucine, EC 3.4.11.23
   L-alanyl-L-leucine + Water ⇌ L-alanine + L-leucine  (cytosol)
   Genes: (g.26676.CDS.1200 or g.26676.CDS.812) or g.26676.CDS.947 or (g.26676.CDS.535 or g.26676.CDS.779 or g.26676.CDS.274)
   MetaNetX MNXR14387

7. Hydrolysis of L-alanyl-L-threonine, EC 3.4.11.23
   L-alanyl-L-threonine + Water ⇌ L-alanine + L-threonine  (cytosol)
   Genes: (g.26676.CDS.1200 or g.26676.CDS.812) or g.26676.CDS.947 or (g.26676.CDS.779 or g.26676.CDS.274 or g.26676.CDS.535)
   MetaNetX MNXR80879

8. Hydrolysis of L-methionyl-L-alanine, EC 3.4.11.23
   Water + L-methionyl-L-alanine ⇌ L-alanine + L-methionine  (cytosol)
   Genes: (g.26676.CDS.1200 or g.26676.CDS.812) or g.26676.CDS.947 or (g.26676.CDS.779 or g.26676.CDS.274 or g.26676.CDS.535)
   MetaNetX MNXR80876

9. Hydrolysis of Glycyl-L-methionine, EC 3.4.11.23
   Glycyl-L-methionine + Water ⇌ Glycine + L-methionine  (cytosol)
   Genes: (g.26676.CDS.812 or g.26676.CDS.1200) or g.26676.CDS.947 or (g.26676.CDS.535 or g.26676.CDS.274 or g.26676.CDS.779)
   MetaNetX MNXR63965

10. Hydrolysis of Glycyl-L-asparagine, EC 3.4.11.23
   Glycyl-L-asparagine + Water ⇌ L-asparagine + Glycine  (cytosol)
   Genes: (g.26676.CDS.1200 or g.26676.CDS.812) or g.26676.CDS.947 or (g.26676.CDS.779 or g.26676.CDS.274 or g.26676.CDS.535)
   MetaNetX MNXR63971

11. Hydrolysis of Glycyl-L-aspartate, EC 3.4.11.23
   Glycyl-L-aspartate + Water ⇌ L-aspartate + Glycine  (cytosol)
   Genes: (g.26676.CDS.812 or g.26676.CDS.1200) or g.26676.CDS.947 or (g.26676.CDS.779 or g.26676.CDS.274 or g.26676.CDS.535)
   MetaNetX MNXR63975

12. Hydrolysis of Glycyl-L-glutamine, EC 3.4.11.23
   Glycyl-L-glutamine + Water ⇌ L-glutamine + Glycine  (cytosol)
   Genes: (g.26676.CDS.1200 or g.26676.CDS.812) or g.26676.CDS.947 or (g.26676.CDS.274 or g.26676.CDS.779 or g.26676.CDS.535)
   MetaNetX MNXR63972

13. Hydrolysis of Glycyl-L-glutamate, EC 3.4.11.23
   Glycyl-L-glutamate + Water ⇌ L-glutamate + Glycine  (cytosol)
   Genes: (g.26676.CDS.1200 or g.26676.CDS.812) or g.26676.CDS.947 or (g.26676.CDS.535 or g.26676.CDS.274 or g.26676.CDS.779)
   MetaNetX MNXR63973

14. Hydrolysis of Glycylleucine, EC 3.4.11.2
   Glycylleucine + Water ⇌ Glycine + L-leucine  (cytosol)
   Genes: (g.26676.CDS.812 or g.26676.CDS.1200) or g.26676.CDS.947 or (g.26676.CDS.779 or g.26676.CDS.274 or g.26676.CDS.535)
   MetaNetX MNXR100349

15. Hydrolysis of Glycylphenylalanine, EC 3.4.11.2
   Glycylphenylalanine + Water ⇌ Glycine + L-phenylalanine  (cytosol)
   Genes: (g.26676.CDS.1200 or g.26676.CDS.812) or g.26676.CDS.947 or (g.26676.CDS.274 or g.26676.CDS.779 or g.26676.CDS.535)
   MetaNetX MNXR100357

16. Hydrolysis of Prolylglycine, EC 3.4.13.18
   Glycylproline + Water ⇌ Glycine + L-proline  (cytosol)
   Genes: (g.26676.CDS.1200 or g.26676.CDS.812) or g.26676.CDS.947 or (g.26676.CDS.779 or g.26676.CDS.274 or g.26676.CDS.535)
   MetaNetX MNXR100360

17. Hydrolysis of Glycyl-L-tyrosine, EC 3.4.11.23
   Glycyl-L-tyrosine + Water ⇌ Glycine + L-tyrosine  (cytosol)
   Genes: (g.26676.CDS.1200 or g.26676.CDS.812) or g.26676.CDS.947 or (g.26676.CDS.535 or g.26676.CDS.274 or g.26676.CDS.779)
   MetaNetX MNXR29607

18. Gly-Cys aminopeptidase
   Gly-Cys + Water → L-cysteine + Glycine  (cytosol)
   Genes: (g.26676.CDS.1200 or g.26676.CDS.812) or g.26676.CDS.947 or (g.26676.CDS.535 or g.26676.CDS.274 or g.26676.CDS.779)
   MetaNetX MNXR29604

Subsystem: Peptide metabolism